A KEGG organism pathway
Organism: Dermatophagoides pteronyssinus (European house dust mite) (Eukaryotes > Animals > other Arthropods > Chelicerates)
The steps and any description are KEGG's general ones. This genome's genes are matched to them by orthology.

Reactions:
- (Glc)3 (GlcNAc)2 (Man)9 (PP-Dol)1 + Protein asparagine => Dolichyl diphosphate + (Glc)3 (GlcNAc)2 (Man)9 (Asn)1. Protein asparagine + G00008 <=> Dolichyl diphosphate + G00009 (R05976, EC 2.4.99.18). Catalysed by dolichyl-diphosphooligosaccharide---protein glycosyltransferase: Stt3B (113789998), Stt3A (113793747); dolichyl-diphosphooligosaccharide---protein glycosyltransferase subunit 1 (ribophorin I): 113790497; dolichyl-diphosphooligosaccharide---protein glycosyltransferase subunit 2 (ribophorin II): OstDelta (113791057); dolichyl-diphosphooligosaccharide---protein glycosyltransferase subunit DAD1/OST2: Dad1 (113797498); dolichyl-diphosphooligosaccharide---protein glycosyltransferase subunit DDOST/WBP1: Ost48 (113794069); dolichyl-diphosphooligosaccharide---protein glycosyltransferase subunit MAGT1/TUSC3: Ostgamma (113789922); oligosaccharyltransferase complex subunit OSTC: 113792286; transmembrane protein 258: kud (113789020); dolichyl-diphosphooligosaccharide--protein glycosyltransferase subunit KCP2: 113789483, 113794856.
- (GlcNAc)2 (Man)9 (Asn)1 => (GlcNAc)2 (Man)8 (Asn)1. H2O + G00011 <=> D-Mannose + G10694 (R06722, EC 3.2.1.209). Catalysed by endoplasmic reticulum Man9GlcNAc2 1,2-alpha-mannosidase: alpha-Man-Ib (113792907).
- (GlcNAc)2 (Man)8 (Asn)1 => (GlcNAc)2 (Man)5 (Asn)1. G10694 + 3 H2O <=> G00012 + 3 D-Mannose (R12479, EC 3.2.1.113). Catalysed by mannosyl-oligosaccharide alpha-1,2-mannosidase: 113797529.
- (GlcNAc)2 (Man)5 (Asn)1 => (GlcNAc)3 (Man)5 (Asn)1. UDP-N-acetyl-D-glucosamine + G00012 <=> UDP + G00013 (R05983, EC 2.4.1.101). Catalysed by alpha-1,3-mannosyl-glycoprotein beta-1,2-N-acetylglucosaminyltransferase: 113788596, 113794712.
- (GlcNAc)3 (Man)5 (Asn)1 => (GlcNAc)3 (Man)3 (Asn)1. G00013 + 2 H2O <=> G00014 + 2 alpha-D-Mannose (R05984, EC 3.2.1.114). Catalysed by alpha-mannosidase II: 113797886.
- (GlcNAc)3 (Man)3 (Asn)1 => (GlcNAc)4 (Man)3 (Asn)1. UDP-N-acetyl-D-glucosamine + G00014 <=> UDP + G00015 (R05985, EC 2.4.1.143). Catalysed by alpha-1,6-mannosyl-glycoprotein beta-1,2-N-acetylglucosaminyltransferase: Mgat2 (113797312).
- (GlcNAc)4 (Man)3 (Asn)1 => Core fucose. GDP-L-fucose + G00015 <=> GDP + Core fucose (R05988, EC 2.4.1.68). Catalysed by glycoprotein 6-alpha-L-fucosyltransferase: FucT6 (113792968), 113794385.
- Core fucose => (Gal)2 (GlcNAc)4 (LFuc)1 (Man)3 (Asn)1. 2 UDP-D-galactose + Core fucose <=> 2 UDP + G00017 (R05989, EC 2.4.1.38). Catalysed by beta-1,4-galactosyltransferase 1: 113798918.
- (GlcNAc)4 (Man)3 (Xyl)1 (Asn)1 => (GlcNAc)4 (LFuc)1 (Man)3 (Xyl)1 (Asn)1. GDP-L-fucose + G00179 <=> GDP + G13056 (R09318, EC 2.4.1.214). Catalysed by glycoprotein 3-alpha-L-fucosyltransferase: FucTA (113791393).
- (GlcNAc)3 (Man)3 (Asn)1 => (GlcNAc)3 (LFuc)1 (Man)3 (Asn)1. GDP-L-fucose + G00014 <=> GDP + G10770 (R09319, EC 2.4.1.68). Catalysed by glycoprotein 6-alpha-L-fucosyltransferase: FucT6, 113794385.
- (Gal)1 (GlcNAc)3 (LFuc)1 (Man)3 (Asn)1 => (Gal)1 (GlcNAc)2 (LFuc)1 (Man)3 (Asn)1. G13057 + H2O <=> N-Acetyl-D-glucosamine + G13058 (R09323, EC 3.2.1.52). Catalysed by hexosaminidase: 113793198.
- (Gal)1 (GlcNAc)2 (LFuc)1 (Man)3 (Asn)1 => (Gal)1 (GlcNAc)2 (LFuc)2 (Man)3 (Asn)1. GDP-L-fucose + G13058 <=> GDP + G13059 (R09324, EC 2.4.1.-). Catalysed by alpha-1,3-fucosyltransferase: 113792014.
- (GlcNAc)3 (LFuc)1 (Man)3 (Asn)1 => (GlcNAc)3 (LFuc)2 (Man)3. GDP-L-fucose + G10770 <=> GDP + G05477 (R11318, EC 2.4.1.214). Catalysed by glycoprotein 3-alpha-L-fucosyltransferase: FucTA.
- UDP-N-acetyl-D-glucosamine + N-Acetyl-D-glucosaminyldiphosphodolichol <=> UDP + N,N'-Chitobiosyldiphosphodolichol (R05970, EC 2.4.1.141). Catalysed by beta-1,4-N-acetylglucosaminyltransferase: Alg13 (113789010); beta-1,4-N-acetylglucosaminyltransferase: Alg14 (113791664).
- GDP-D-mannose + N,N'-Chitobiosyldiphosphodolichol <=> GDP + G00003 (R05972, EC 2.4.1.142). Catalysed by beta-1,4-mannosyltransferase: Alg1 (113795843).
- GDP-D-mannose + G00003 <=> GDP + G00004 (R05973, EC 2.4.1.132). Catalysed by alpha-1,3/alpha-1,6-mannosyltransferase: Alg2 (113792811).
- UDP-N-acetyl-D-glucosamine + G00015 <=> UDP + G00020 (R05987, EC 2.4.1.145). Catalysed by alpha-1,3-mannosylglycoprotein beta-1,4-N-acetylglucosaminyltransferase A/B: 113792090.
- G00005 + GDP-D-mannose <=> G10526 + GDP (R06127, EC 2.4.1.131). Catalysed by alpha-1,2-mannosyltransferase: Alg11 (113791508).
- G10526 + GDP-D-mannose <=> G00006 + GDP (R06128, EC 2.4.1.131). Catalysed by alpha-1,2-mannosyltransferase: Alg11.
- GDP-D-mannose + G00004 <=> GDP + G00005 (R06238, EC 2.4.1.257). Catalysed by alpha-1,3/alpha-1,6-mannosyltransferase: Alg2.
- Dolichyl phosphate D-mannose + G00006 <=> Dolichyl phosphate + G10595 (R06258, EC 2.4.1.258). Catalysed by alpha-1,3-mannosyltransferase: Alg3 (113791018).
- Dolichyl phosphate D-mannose + G10596 <=> Dolichyl phosphate + G10597 (R06260, EC 2.4.1.260). Catalysed by alpha-1,6-mannosyltransferase: Alg12 (113795019).
- Dolichyl phosphate D-mannose + G10597 <=> Dolichyl phosphate + G00007 (R06261, EC 2.4.1.261). Catalysed by alpha-1,2-mannosyltransferase: 113795045.

Interactions and regulation (reference wiring, genes placed by orthology):
- Key: -> activation, -| inhibition, => induced expression, =| repressed expression, --- binding, -+- dissociation, ..> indirect effect, -/- lost interaction, ... state change.
- alpha-Man-Ib is linked to 113797529 [MAN1A_C] (relation type not given)
- 113797529 [MAN1A_C] is linked to 113788596 [MGAT1]/113794712 [MGAT1] (relation type not given)
- 113788596 [MGAT1]/113794712 [MGAT1] is linked to 113797886 [MAN2] (relation type not given)
- 113797886 [MAN2] is linked to Mgat2 (relation type not given)
- FucTA is linked to 113791150 [HEXA_B]/113793232 [HEXA_B]/113795429 [HEXA_B] (relation type not given)

Other genes on the map:
- 113791150: beta-hexosaminidase subunit beta-like [K12373; EC 3.2.1.52]
- 113793232: beta-hexosaminidase subunit beta-like [K12373; EC 3.2.1.52]
- 113795429: beta-hexosaminidase subunit beta-like [K12373; EC 3.2.1.52]

The pathway described above: Various types of N-glycan biosynthesis - Dermatophagoides pteronyssinus (European house dust mite)
KEGG pathway dpte00513
Class: Metabolism > Glycan biosynthesis and metabolism

Modules complete in this genome:
- N-glycosylation by oligosaccharyltransferase (M00072)
